Porphyrin metabolism - Galendromus occidentalis (western predatory mite)
KEGG pathway goe00860
Organism: Galendromus occidentalis (western predatory mite) (Eukaryotes > Animals > other Arthropods > Chelicerates)
The steps and any description are KEGG's general ones. This genome's genes are matched to them by orthology.
Class: Metabolism > Metabolism of cofactors and vitamins

Porphyrins are a group of chemical compounds with the backbone ring structure consisting of four linked pyrrole units. Metal complexes of porphyrins, as well as those of corrinoids with the one-carbon shorter ring structure, play important biological roles. They include iron-containing heme, magnesium-containing chlorophyll, nickel-containing coenzyme F430 and cobalt-containing cobamide (such as vitamin B12 coenzyme) as shown in this map.

Heme biosynthesis, animals and fungi, glycine => heme (module M00868, complete in this genome):
(1) Glycine => 5-Aminolevulinate. Succinyl-CoA + Glycine <=> 5-Aminolevulinate + CoA + CO2 (R00830, EC 2.3.1.37). Catalysed by 5-aminolevulinate synthase: Alas (100901733).
(2) 5-Aminolevulinate => Porphobilinogen. 2 5-Aminolevulinate <=> Porphobilinogen + 2 H2O (R00036, EC 4.2.1.24). Catalysed by porphobilinogen synthase: Pbgs (100897474).
(3) Porphobilinogen => Hydroxymethylbilane. 4 Porphobilinogen + H2O <=> Hydroxymethylbilane + 4 Ammonia (R00084, EC 2.5.1.61). Catalysed by hydroxymethylbilane synthase: Hmbs (100904105).
(4) Hydroxymethylbilane => Uroporphyrinogen III. Hydroxymethylbilane <=> Uroporphyrinogen III + H2O (R03165, EC 4.2.1.75). Catalysed by uroporphyrinogen-III synthase: 100898018.
(5) Uroporphyrinogen III => Coproporphyrinogen III. Uroporphyrinogen III <=> Coproporphyrinogen III + 4 CO2 (R03197, EC 4.1.1.37). Catalysed by uroporphyrinogen decarboxylase: Urod (100899458).
(6) Coproporphyrinogen III => Protoporphyrinogen IX. Coproporphyrinogen III + Oxygen <=> Protoporphyrinogen IX + 2 CO2 + 2 H2O (R03220, EC 1.3.3.3). Catalysed by coproporphyrinogen III oxidase: Coprox (100902316).
(7) Protoporphyrinogen IX => Protoporphyrin. Protoporphyrinogen IX + 3 Oxygen <=> Protoporphyrin + 3 Hydrogen peroxide (R03222, EC 1.3.3.4). Catalysed by protoporphyrinogen/coproporphyrinogen III oxidase: Ppox (100899121).
(8) Protoporphyrin => Heme. Protoporphyrin + Fe2+ <=> Heme + 2 H+ (R00310, EC 4.98.1.1). Catalysed by protoporphyrin/coproporphyrin ferrochelatase: FeCH (100901324).

Heme biosynthesis, bacteria, glutamyl-tRNA => coproporphyrin III => heme (module M00926, partly present):
(1) L-Glutamyl-tRNA(Glu) => (S)-4-Amino-5-oxopentanoate. Reaction R04109. No gene is listed for this step.
(2) (S)-4-Amino-5-oxopentanoate => 5-Aminolevulinate. Reaction R02272. No gene is listed for this step.
(3) 5-Aminolevulinate => Porphobilinogen. Reaction R00036 (Pbgs), as in step 2 of module M00868.
(4) Porphobilinogen => Hydroxymethylbilane. Reaction R00084 (Hmbs), as in step 3 of module M00868.
(5) Hydroxymethylbilane => Uroporphyrinogen III. Reaction R03165 (100898018), as in step 4 of module M00868.
(6) Uroporphyrinogen III => Coproporphyrinogen III. Reaction R03197 (Urod), as in step 5 of module M00868.
(7) Coproporphyrinogen III => Coproporphyrin III. Coproporphyrinogen III + 3 Oxygen <=> Coproporphyrin III + 3 Hydrogen peroxide (R04178, EC 1.3.3.15). Catalysed by protoporphyrinogen/coproporphyrinogen III oxidase: Ppox.
(8) Coproporphyrin III => Fe-coproporphyrin III. Fe-coproporphyrin III + 2 H+ <=> Coproporphyrin III + Fe2+ (R11329, EC 4.99.1.9). Catalysed by protoporphyrin/coproporphyrin ferrochelatase: FeCH.
(9) Fe-coproporphyrin III => Heme. Reaction R11522. No gene is listed for this step.

Further reactions:
- L-Glutamate => L-Glutamyl-tRNA(Glu). tRNA(Glu) + L-Glutamate + ATP <=> L-Glutamyl-tRNA(Glu) + Diphosphate + AMP (R05578, EC 6.1.1.17). Catalysed by glutamyl-tRNA synthetase: GluRS-m (100900923); bifunctional glutamyl/prolyl-tRNA synthetase: GluProRS (100899985).
- Uroporphyrinogen I => Coproporphyrinogen I. Uroporphyrinogen I <=> Coproporphyrinogen I + 4 CO2 (R04972, EC 4.1.1.37). Catalysed by uroporphyrinogen decarboxylase: Urod.
- Fe2+ => Fe3+. Oxygen + 4 Fe2+ + 4 H+ <=> 4 Fe3+ + 2 H2O (R00078, EC 1.16.3.1). Catalysed by ferritin heavy chain: 100906966, 100907502; frataxin: fh (100897915).
- Bilirubin beta-diglucuronide => D-Urobilinogen. Bilirubin beta-diglucuronide + 2 H2O + 3 Reduced acceptor <=> D-Urobilinogen + 2 D-Glucuronate + 3 Acceptor (R04979, EC 3.2.1.31). Catalysed by beta-glucuronidase: 100898398.
- Heme => Cytochrome c. Cytochrome c <=> Apocytochrome c + Heme (R02480, EC 4.4.1.17). Catalysed by cytochrome c heme-lyase: Cchl (100897670).
- Heme => Heme O. Heme + H2O + trans,trans-Farnesyl diphosphate <=> Heme O + Diphosphate (R07411, EC 2.5.1.141). Catalysed by heme o synthase: Cox10 (100900551).
- Heme O => Heme A. Heme O + H2O + 2 Acceptor <=> Heme A + 2 Reduced acceptor (R07412, EC 1.17.99.9). Catalysed by heme a synthase: 100899601.

Modules complete in this genome:
- Heme biosynthesis, animals and fungi, glycine => heme (M00868)
